# Exertional Myalgia, Muscle Stiffness and Myoglobinuria

Organism: Mus musculus
Source: Rat Genome Database disease ontology annotations
Evidence codes: ISO sequence orthology

Genes annotated directly (1):
- Dmd (dystrophin, muscular dystrophy): ISO from ClinVar PMID:19367636

Identifier: DOID:9002833
Parent terms: is a myoglobinuria; is a Myalgia
